Molybdopterin biosynthesis in Armadillidium nasatum

Class: Cofactor biosynthesis. Proteins placed by automatic annotation (unreviewed entries).

Member: molybdopterin molybdotransferase (EC 2.10.1.1); molybdopterin adenylyltransferase (EC 2.7.7.75). Genes: cin (Anas_13909, A0A5N5T3A8), GPHN (Anas_12261, A0A5N5T4S3)
  adenylyl-molybdopterin + molybdate = Mo-molybdopterin + AMP + H(+) [RHEA:35047]
  molybdopterin + ATP + H(+) = adenylyl-molybdopterin + diphosphate [RHEA:31331]
Member: cyclic pyranopterin monophosphate synthase (EC 4.6.1.17); GTP 3',8-cyclase (EC 4.1.99.22). Genes: MOCS1 (Anas_00854, A0A5N5TGP5)
  (8S)-3',8-cyclo-7,8-dihydroguanosine 5'-triphosphate = cyclic pyranopterin phosphate + diphosphate [RHEA:49580]
  GTP + AH2 + S-adenosyl-L-methionine = (8S)-3',8-cyclo-7,8-dihydroguanosine 5'-triphosphate + 5'-deoxyadenosine + L-methionine + A + H(+) [RHEA:49576]
